Aromatic amino acid biosynthesis in Maliibacterium massiliense Marseille-P3954

Genome GCF_900604345.1 (Clostridia); 16 of 23 orthologous groups present.

- AroGA, 3-deoxy-D-arabino-heptulosonate 7-phosphate (DAHP) synthase (COG2876; EC 2.5.1.54): ED704_RS01270 (WP_122011770.1, 342 aa)
- AroB, 3-dehydroquinate synthetase (COG0337; EC 4.2.3.4): ED704_RS01265 (WP_122011769.1, 355 aa)
- AroQ, 3-dehydroquinate dehydratase (COG0757; EC 4.2.1.10): ED704_RS01240 (WP_122011764.1, 143 aa)
- AroE, Shikimate 5-dehydrogenase (COG0169; EC 1.1.1.25): ED704_RS07720 (WP_122012889.1, 279 aa), ED704_RS10425 (WP_122013341.1, 300 aa), ED704_RS11350 (WP_122013513.1, 281 aa)
- AroK, Shikimate kinase (COG0703; EC 2.7.1.71): ED704_RS01245 (WP_122011765.1, 184 aa)
- AroA, 5-enolpyruvylshikimate-3-phosphate synthase (COG0128; EC 2.5.1.19): ED704_RS01260 (WP_162990642.1, 413 aa)
- AroC, Chorismate synthase (COG0082; EC 4.2.3.5): ED704_RS01255 (WP_122011767.1, 360 aa)
- PheA, Chorismate mutase (COG1605; EC 5.4.99.5): ED704_RS01250 (WP_122011766.1, 373 aa)
- PheA2, Prephenate dehydratase (COG0077; EC 4.2.1.51): ED704_RS01250 (WP_122011766.1, 373 aa)
- TyrA, Prephenate dehydrogenase (COG0287; EC 1.3.1.12): ED704_RS04970 (WP_122012412.1, 282 aa)
- TrpD, Anthranilate phosphoribosyltransferase glycosyltransferase domain (COG0547; EC 2.4.2.18): ED704_RS09400 (WP_122013181.1, 341 aa)
- TrpF, Phosphoribosylanthranilate isomerase (COG0135; EC 5.3.1.24): ED704_RS09410 (WP_122013183.1, 224 aa)
- TrpC, Indole-3-glycerol phosphate synthase (COG0134; EC 4.1.1.48): ED704_RS09405 (WP_122013182.1, 231 aa)
- TrpA, Tryptophan synthase alpha chain (COG0159; EC 4.2.1.20): ED704_RS09395 (WP_122013180.1, 261 aa)
- TrpB, Tryptophan synthase beta chain (COG0133; EC 4.2.1.20): ED704_RS09390 (WP_122013179.1, 394 aa)
- TrpB2, Predicted alternative tryptophan synthase beta-subunit (paralog of TrpB) (COG1350; EC 4.2.1.20): ED704_RS02155 (WP_122011923.1, 460 aa)
Not found in this genome: AroG1 (COG0722), AroG2 (COG3200), AroD (COG0710), AroK2 (COG1685), AroH (COG4401), TrpE (COG0147), PabA (COG0512)
